# Eucgr.E00047 targets

Organism: Eucalyptus grandis
Source: PlantRegMap
Method: promoter scan with the factor's binding motif, no further support

Genes with the motif in their promoter (305):
Eucgr.A00274, Eucgr.A00708, Eucgr.A00867, Eucgr.A01004, Eucgr.A01009, Eucgr.A01147, Eucgr.A01231, Eucgr.A01265, Eucgr.A01549, Eucgr.A02039, Eucgr.A02270, Eucgr.A02456, Eucgr.A02508, Eucgr.A02545, Eucgr.B00542, Eucgr.B00942, Eucgr.B01381, Eucgr.B01596, Eucgr.B01725, Eucgr.B01779, Eucgr.B01910, Eucgr.B02027, Eucgr.B02032, Eucgr.B02144, Eucgr.B02150,
Eucgr.B02173, Eucgr.B02278, Eucgr.B02560, Eucgr.B02590, Eucgr.B02594, Eucgr.B02995, Eucgr.B03054, Eucgr.B03378, Eucgr.B03469, Eucgr.B03797, Eucgr.C00026, Eucgr.C00405, Eucgr.C00550, Eucgr.C00583, Eucgr.C00592, Eucgr.C00785, Eucgr.C00856, Eucgr.C00857, Eucgr.C00859, Eucgr.C00861, Eucgr.C00961, Eucgr.C00997, Eucgr.C01007, Eucgr.C01333, Eucgr.C01522,
Eucgr.C01545, Eucgr.C01604, Eucgr.C01845, Eucgr.C02185, Eucgr.C02650, Eucgr.C02733, Eucgr.C02765, Eucgr.C03388, Eucgr.C03422, Eucgr.C03664, Eucgr.C03688, Eucgr.C03779, Eucgr.D00059, Eucgr.D00207, Eucgr.D00680, Eucgr.D00685, Eucgr.D00755, Eucgr.D00772, Eucgr.D00865, Eucgr.D00887, Eucgr.D00901, Eucgr.D01202, Eucgr.D01205, Eucgr.D01378, Eucgr.D01493,
Eucgr.D01495, Eucgr.D02125, Eucgr.D02269, Eucgr.D02509, Eucgr.D02536, Eucgr.D02593, Eucgr.E00084, Eucgr.E00124, Eucgr.E00193, Eucgr.E00217, Eucgr.E00228, Eucgr.E00287, Eucgr.E00806, Eucgr.E00895, Eucgr.E00914, Eucgr.E00934, Eucgr.E00992, Eucgr.E00993, Eucgr.E01095, Eucgr.E01322, Eucgr.E01417, Eucgr.E01720, Eucgr.E02240, Eucgr.E02387, Eucgr.E02483,
Eucgr.E02491, Eucgr.E02609, Eucgr.E02647, Eucgr.E03511, Eucgr.E03517, Eucgr.E03873, Eucgr.E04012, Eucgr.E04078, Eucgr.E04242, Eucgr.E04307, Eucgr.F00081, Eucgr.F00103, Eucgr.F00307, Eucgr.F00752, Eucgr.F00879, Eucgr.F00897, Eucgr.F00922, Eucgr.F00928, Eucgr.F00955, Eucgr.F01114, Eucgr.F01118, Eucgr.F01563, Eucgr.F01589, Eucgr.F01818, Eucgr.F01854,
Eucgr.F02148, Eucgr.F02258, Eucgr.F02317, Eucgr.F02319, Eucgr.F02334, Eucgr.F02399, Eucgr.F02541, Eucgr.F02614, Eucgr.F02772, Eucgr.F03424, Eucgr.F03475, Eucgr.F03482, Eucgr.F03986, Eucgr.F04314, Eucgr.F04377, Eucgr.G00024, Eucgr.G00351, Eucgr.G00353, Eucgr.G00623, Eucgr.G00635, Eucgr.G00636, Eucgr.G00639, Eucgr.G00640, Eucgr.G00647, Eucgr.G00732,
Eucgr.G00932, Eucgr.G00935, Eucgr.G01096, Eucgr.G01186, Eucgr.G01343, Eucgr.G01348, Eucgr.G01517, Eucgr.G01719, Eucgr.G02105, Eucgr.G02203, Eucgr.G02490, Eucgr.G02720, Eucgr.G02725, Eucgr.G02747, Eucgr.G02827, Eucgr.G02990, Eucgr.G03064, Eucgr.G03218, Eucgr.G03266, Eucgr.G03364, Eucgr.H00086, Eucgr.H00092, Eucgr.H00337, Eucgr.H00467, Eucgr.H00470,
Eucgr.H00473, Eucgr.H00474, Eucgr.H00477, Eucgr.H00479, Eucgr.H00483, Eucgr.H00537, Eucgr.H00609, Eucgr.H00823, Eucgr.H01117, Eucgr.H01201, Eucgr.H01604, Eucgr.H02386, Eucgr.H02392, Eucgr.H02505, Eucgr.H02514, Eucgr.H02610, Eucgr.H02689, Eucgr.H02811, Eucgr.H03057, Eucgr.H03091, Eucgr.H03158, Eucgr.H03269, Eucgr.H03284, Eucgr.H03486, Eucgr.H03607,
Eucgr.H03608, Eucgr.H03801, Eucgr.H03883, Eucgr.H03949, Eucgr.H04086, Eucgr.H04131, Eucgr.H04326, Eucgr.H04484, Eucgr.H04485, Eucgr.H04506, Eucgr.H05015, Eucgr.H05073, Eucgr.I00172, Eucgr.I00260, Eucgr.I00659, Eucgr.I00780, Eucgr.I00821, Eucgr.I00828, Eucgr.I01153, Eucgr.I01440, Eucgr.I01441, Eucgr.I01443, Eucgr.I01525, Eucgr.I01648, Eucgr.I01649,
Eucgr.I01692, Eucgr.I01738, Eucgr.I02009, Eucgr.I02256, Eucgr.I02446, Eucgr.I02449, Eucgr.I02606, Eucgr.J00025, Eucgr.J00056, Eucgr.J00109, Eucgr.J00259, Eucgr.J00418, Eucgr.J00615, Eucgr.J00724, Eucgr.J00813, Eucgr.J00832, Eucgr.J00949, Eucgr.J01005, Eucgr.J01095, Eucgr.J01223, Eucgr.J01282, Eucgr.J01349, Eucgr.J01378, Eucgr.J01504, Eucgr.J01746,
Eucgr.J01753, Eucgr.J01862, Eucgr.J02137, Eucgr.J02413, Eucgr.J02535, Eucgr.J02697, Eucgr.J02833, Eucgr.J02930, Eucgr.J02978, Eucgr.J03011, Eucgr.J03137, Eucgr.K00142, Eucgr.K00264, Eucgr.K00328, Eucgr.K00383, Eucgr.K00399, Eucgr.K00407, Eucgr.K00540, Eucgr.K00760, Eucgr.K00871, Eucgr.K00907, Eucgr.K01364, Eucgr.K01765, Eucgr.K01947, Eucgr.K02061,
Eucgr.K02276, Eucgr.K02495, Eucgr.K02537, Eucgr.K02544, Eucgr.K02679, Eucgr.K02836, Eucgr.K03017, Eucgr.K03363, Eucgr.K03384, Eucgr.K03602, Eucgr.L00328, Eucgr.L00330, Eucgr.L00643, Eucgr.L00750, Eucgr.L00875, Eucgr.L00922, Eucgr.L01103, Eucgr.L01104, Eucgr.L01323, Eucgr.L02203, Eucgr.L02492, Eucgr.L02563, Eucgr.L02807, Eucgr.L02830, Eucgr.L03032,
Eucgr.L03148, Eucgr.L03336, Eucgr.L03342, Eucgr.L03507, Eucgr.L03606
